Organism: Rattus norvegicus (translated from human by orthology)

Regulation collected from pathway and interaction resources:
1. Signalling regulators without a cited paper, each acts on [this gene product]: Prkaca, Prkx [HPRD, PhosphoSite, phosphoELM]
2. A0A0G2JSI8 regulates transcription of [this gene product] [HTRIdb; PMID 20610535]
3. Binding partners, no direction known: Cyb5r3 [HINT, HuRI, IntAct; PMID 33961781, 32296183]; [this gene product] [BioGRID, HINT, HPRD, HuRI; PMID 9642292]

Target: Stom
Identifier: A0A8I5ZV26